A KEGG organism pathway
Organism: Terrisporobacter vanillatitrophus (Prokaryotes > Bacteria > Clostridia > Terrisporobacter)
Projected from a reference pathway through KEGG orthologs, so not all of it need apply to this organism.
Only part of this genome's gene assignments is listed here.

Interactions and regulation (reference wiring, genes placed by orthology):
Key: -> activation, -| inhibition, => induced expression, =| repressed expression, --- binding, -+- dissociation, ..> indirect effect, -/- lost interaction, ... state change.
iscS_1/iscS_2 -> sseB
ynjE is linked to iscS_1/iscS_2 (relation type not given)
iscS_1/iscS_2 -> thiI

Genes:
mnmA (TVTCOM_27390): tRNA-uridine 2-sulfurtransferase [K00566; EC 2.8.1.13]
sseB (TVTCOM_21310): thiosulfate/3-mercaptopyruvate sulfurtransferase [K01011; EC 2.8.1.1, 2.8.1.2]
thiI (TVTCOM_35920): tRNA uracil 4-sulfurtransferase [K03151; EC 2.8.1.4]
thiS (TVTCOM_09060): sulfur carrier protein [K03154]
moaC (TVTCOM_13030): cyclic pyranopterin monophosphate synthase [K03637; EC 4.6.1.17]
moaA_1 (TVTCOM_02870): GTP 3',8-cyclase [K03639; EC 4.1.99.22]
moaA2 (TVTCOM_19160): GTP 3',8-cyclase [K03639; EC 4.1.99.22]
iscS_1 (TVTCOM_27410): cysteine desulfurase [K04487; EC 2.8.1.7]
iscS_2 (TVTCOM_35930): cysteine desulfurase [K04487; EC 2.8.1.7]
ynjE (TVTCOM_26180): molybdopterin synthase sulfurtransferase [K21028; EC 2.8.1.11]

This pathway is Sulfur relay system - Terrisporobacter vanillatitrophus.
KEGG pathway tvt04122
Class: Genetic Information Processing > Folding, sorting and degradation
